Glycogen biosynthesis in Nocardioides flavescens

Class: Glycan biosynthesis. Proteins placed by automatic annotation (unreviewed entries).

Member: glucose-1-phosphate adenylyltransferase (EC 2.7.7.27). Genes: glgC (GRQ65_20545, A0A6L7F3X1)
  alpha-D-glucose 1-phosphate + ATP + H(+) = ADP-alpha-D-glucose + diphosphate [RHEA:12120]
Member: maltokinase (EC 2.7.1.175). Genes: GRQ65_15700 (A0A6L7EUG8)
  D-maltose + ATP = alpha-maltose 1-phosphate + ADP + H(+) [RHEA:31915]
Other members. Genes: glgB (GRQ65_15695, A0A6L7F2F3)
